Glycerophospholipid metabolism in Pantoea conspicua

Class: Membrane lipid metabolism. Proteins placed by automatic annotation (unreviewed entries).

Member: glycerol-3-phosphate dehydrogenase [NAD(P)(+)] (EC 1.1.1.94); glycerol-3-phosphate dehydrogenase (NAD(+)) (EC 1.1.1.8). Genes: gpsA (HA41_05330, A0A1X1BZI9)
  sn-glycerol 3-phosphate + NAD(+) = dihydroxyacetone phosphate + NADH + H(+) [RHEA:11092]
  sn-glycerol 3-phosphate + NADP(+) = dihydroxyacetone phosphate + NADPH + H(+) [RHEA:11096]
